Lipoprotein biosynthesis (diacylglyceryl transfer) in Microbacterium oxydans

Class: Protein modification. Proteins placed by automatic annotation (unreviewed entries).

Member: phosphatidylglycerol--prolipoprotein diacylglyceryl transferase (EC 2.5.1.145). Genes: lgt (RS83_02998, A0A0F0L461)
  L-cysteinyl-[prolipoprotein] + a 1,2-diacyl-sn-glycero-3-phospho-(1'-sn-glycerol) = an S-1,2-diacyl-sn-glyceryl-L-cysteinyl-[prolipoprotein] + sn-glycerol 1-phosphate + H(+) [RHEA:56712]
